Amino acid metabolism > degradation > branched-chain amino acid > acyl-CoA dehydrogenase oxidation > ETF electron transfer flavoprotein heterodimer > subunit beta
Triticum aestivum, MapMan bin assignment (PLAZA 5.0)

Identifier: 4.2.7.8.1.2
Parent bin: Amino acid metabolism > degradation > branched-chain amino acid > acyl-CoA dehydrogenase oxidation > ETF electron transfer flavoprotein heterodimer

Genes assigned to this bin (3):
- LOC123146288 (electron transfer flavoprotein subunit beta, mitochondrial)
- LOC123140027 (electron transfer flavoprotein subunit beta, mitochondrial)
- LOC123129123 (electron transfer flavoprotein subunit beta, mitochondrial)
